N-acetylneuraminate metabolism in Microbacterium aerolatum

Class: Amino-sugar metabolism. Proteins placed by automatic annotation (unreviewed entries).

Member: N-acylneuraminate cytidylyltransferase (EC 2.7.7.43). Genes: MAE01_15450 (A0A511AE20)
  an N-acylneuraminate + CTP = a CMP-N-acyl-beta-neuraminate + diphosphate [RHEA:11344]
